Polyketide sugar unit biosynthesis - Terrabacter sp. C0L_2
KEGG pathway ted00523
Organism: Terrabacter sp. C0L_2 (Prokaryotes > Bacteria > Actinomycetota > Terrabacter)
Genes are placed on KEGG's reference pathway by orthology. The organism may not use every step.
Class: Metabolism > Metabolism of terpenoids and polyketides

dTDP-L-Rha biosynthesis, Glc-1P => dTDP-L-Rha (module M00793, partly present):
Step 1: D-Glucose 1-phosphate => dTDP-glucose. dTTP + D-Glucose 1-phosphate <=> Diphosphate + dTDP-glucose (R02328, EC 2.7.7.24). Catalysed by glucose-1-phosphate thymidylyltransferase: rfbA (U5C87_10900).
Step 2: dTDP-glucose => dTDP-4-oxo-6-deoxy-D-glucose. dTDP-glucose <=> dTDP-4-oxo-6-deoxy-D-glucose + H2O (R06513, EC 4.2.1.46). Catalysed by dTDP-glucose 4,6-dehydratase: rfbB (U5C87_10875).
Step 3: dTDP-4-oxo-6-deoxy-D-glucose => dTDP-4-dehydro-beta-L-rhamnose. Reaction R06514. No gene is listed for this step.
Step 4: dTDP-4-dehydro-beta-L-rhamnose => dTDP-L-rhamnose. dTDP-L-rhamnose + NADP+ <=> dTDP-4-dehydro-beta-L-rhamnose + NADPH + H+ (R02777, EC 1.1.1.133). Catalysed by dTDP-4-dehydrorhamnose reductase: rfbD (U5C87_10870).

Further reactions:
  dTDP-3-methyl-4-oxo-2,6-dideoxy-D-glucose <=> dTDP-3-methyl-4-oxo-2,6-dideoxy-L-allose (R08934, EC 5.1.3.-). Catalysed by 5-epimerase: rfbC (U5C87_10905).
  dTDP-4-oxo-2,6-dideoxy-D-allose <=> dTDP-4-oxo-2,6-dideoxy-L-mannose (R06433, EC 5.1.3.-). Catalysed by 5-epimerase: rfbC.
  dTDP-3-N,N-dimethylamino-2,3,6-trideoxy-4-keto-D-glucose <=> dTDP-3-N,N-dimethylamino-4-oxo-2,3,6-trideoxy-L-allose (R11046, EC 5.1.3.-). Catalysed by 5-epimerase: rfbC.
  dTDP-6-deoxy-beta-L-talose <=> dTDP-L-rhamnose (R10279, EC 5.1.3.25). Catalysed by dTDP-L-rhamnose 4-epimerase: U5C87_17045.
